L-tyrosine biosynthesis in Nonomuraea endophytica

Class: Amino-acid biosynthesis. Proteins placed by automatic annotation (unreviewed entries).

Sub-pathway: (4-hydroxyphenyl)pyruvate from prephenate (NAD(+) route)
Step 1 of 1: prephenate dehydrogenase (EC 1.3.1.12). Genes: HNR40_002757 (A0A7W8A1I8)
  prephenate + NAD(+) = 3-(4-hydroxyphenyl)pyruvate + CO2 + NADH [RHEA:13869]
